(S)-3-hydroxy-3-methylglutaryl-CoA degradation in Fusarium sarcochroum

Class: Metabolic intermediate metabolism. Proteins placed by automatic annotation (unreviewed entries).

Sub-pathway: acetoacetate from (S)-3-hydroxy-3-methylglutaryl-CoA
Step 1 of 1: hydroxymethylglutaryl-CoA lyase (EC 4.1.3.4). Genes: FSARC_8273 (A0A8H4X739)
  (3S)-3-hydroxy-3-methylglutaryl-CoA = acetoacetate + acetyl-CoA [RHEA:24404]
